Cell wall organisation > cutin and suberin > export > wax lipid exporter (CER5)
Solanum lycopersicum, MapMan bin assignment (PLAZA 5.0)

Identifier: 21.9.4.2
Parent bin: Cell wall organisation > cutin and suberin > export

Genes assigned to this bin (2):
- ABCG27 (ABC transporter G family member 27)
- ABCG26 (ABC transporter G family member 26)
